# Carbon fixation in photosynthetic organisms - Xanthomonas euvesicatoria pv. citrumelo F1
KEGG pathway xax00710
Organism: Xanthomonas euvesicatoria pv. citrumelo F1 (Prokaryotes > Bacteria > other Gammaproteobacteria > Xanthomonas)
Derived from the reference map by orthology, which does not show that the pathway is active here.
Class: Metabolism > Energy metabolism

CAM (Crassulacean acid metabolism), dark (module M00168, complete in this genome):
1) Phosphoenolpyruvate + CO2 => Oxaloacetate. Orthophosphate + Oxaloacetate <=> H2O + Phosphoenolpyruvate + CO2 (R00345, EC 4.1.1.31). Catalysed by phosphoenolpyruvate carboxylase: ppc (XACM_0802).
2) Oxaloacetate => (S)-Malate. (S)-Malate + NAD+ <=> Oxaloacetate + NADH + H+ (R00342, EC 1.1.1.37). Catalysed by malate dehydrogenase: mdh (XACM_0988).

Reductive pentose phosphate cycle (Calvin cycle) (module M00165, partly present):
1) CO2 + D-Ribulose 1,5-bisphosphate => 3-Phospho-D-glycerate. Reaction R00024. No gene is listed for this step.
2) 3-Phospho-D-glycerate => 3-Phospho-D-glyceroyl phosphate. ATP + 3-Phospho-D-glycerate <=> ADP + 3-Phospho-D-glyceroyl phosphate (R01512, EC 2.7.2.3). Catalysed by phosphoglycerate kinase: pgk (XACM_3237).
3) 3-Phospho-D-glyceroyl phosphate => D-Glyceraldehyde 3-phosphate. D-Glyceraldehyde 3-phosphate + Orthophosphate + NAD+ <=> 3-Phospho-D-glyceroyl phosphate + NADH + H+ (R01061, EC 1.2.1.12). Catalysed by glyceraldehyde 3-phosphate dehydrogenase (phosphorylating): gapA (XACM_3241).
4) D-Glyceraldehyde 3-phosphate <=> Glycerone phosphate (R01015, EC 5.3.1.1). Catalysed by triosephosphate isomerase (TIM): tpiA (XACM_2646).
5) D-Glyceraldehyde 3-phosphate + Glycerone phosphate => D-Fructose 1,6-bisphosphate. D-Fructose 1,6-bisphosphate <=> Glycerone phosphate + D-Glyceraldehyde 3-phosphate (R01068, EC 4.1.2.13). Catalysed by fructose-bisphosphate aldolase, class I: fbaB (XACM_3233).
6) D-Fructose 1,6-bisphosphate => D-Fructose 6-phosphate. D-Fructose 1,6-bisphosphate + H2O <=> D-Fructose 6-phosphate + Orthophosphate (R00762, EC 3.1.3.11). Catalysed by fructose-1,6-bisphosphatase I: cbbFC (XACM_0099).
7) D-Fructose 6-phosphate + D-Glyceraldehyde 3-phosphate <=> D-Erythrose 4-phosphate + D-Xylulose 5-phosphate (R01067, EC 2.2.1.1). Catalysed by transketolase: tktA (XACM_3260).
8) D-Erythrose 4-phosphate + Glycerone phosphate => Sedoheptulose 1,7-bisphosphate. Sedoheptulose 1,7-bisphosphate <=> Glycerone phosphate + D-Erythrose 4-phosphate (R01829, EC 4.1.2.13). Catalysed by fructose-bisphosphate aldolase, class I: fbaB.
9) From the product of step 7: D-Erythrose 4-phosphate + D-Fructose 6-phosphate => Sedoheptulose 7-phosphate + D-Glyceraldehyde 3-phosphate. Sedoheptulose 7-phosphate + D-Glyceraldehyde 3-phosphate <=> D-Erythrose 4-phosphate + D-Fructose 6-phosphate (R08575, EC 2.2.1.2). Catalysed by transaldolase: talB (XACM_0884).
10) From the product of step 8: Sedoheptulose 1,7-bisphosphate => Sedoheptulose 7-phosphate. Reaction R01845. No gene is listed for this step.
11) Sedoheptulose 7-phosphate + D-Glyceraldehyde 3-phosphate <=> D-Ribose 5-phosphate + D-Xylulose 5-phosphate (R01641, EC 2.2.1.1). Catalysed by transketolase: tktA.
12) D-Ribose 5-phosphate <=> D-Ribulose 5-phosphate (R01056, EC 5.3.1.6). Catalysed by ribose 5-phosphate isomerase A: rpiA (XACM_3299); ribose 5-phosphate isomerase B: rpiB (XACM_0155).
13) From the product of step 11: D-Xylulose 5-phosphate => D-Ribulose 5-phosphate. D-Ribulose 5-phosphate <=> D-Xylulose 5-phosphate (R01529, EC 5.1.3.1). Catalysed by ribulose-phosphate 3-epimerase: rpe (XACM_0465).
14) D-Ribulose 5-phosphate => D-Ribulose 1,5-bisphosphate. Reaction R01523. No gene is listed for this step.

Further reactions:
- (S)-Malate <=> Pyruvate + CO2. (S)-Malate + NADP+ <=> Pyruvate + CO2 + NADPH + H+ (R00216, EC 1.1.1.40). Catalysed by malate dehydrogenase (oxaloacetate-decarboxylating)(NADP+): maeB (XACM_3362).

Modules complete in this genome:
- CAM (Crassulacean acid metabolism), dark (M00168)
